MapMan bin: Redox homeostasis > enzymatic reactive oxygen scavenging > superoxide dismutase activities > iron superoxide dismutase (FSD)
Species: Schrenkiella parvula
Database: MapMan bin assignment (PLAZA 5.0)
Identifier: 10.2.1.1
Parent bin: Redox homeostasis > enzymatic reactive oxygen scavenging > superoxide dismutase activities

Genes assigned to this bin (3):
- Sp2g23840
- Sp6g13290
- Sp7g23090
